EMBL GEMs Eudoraea adriatica DSM 19308: Starch and sucrose metabolism
Organism: Eudoraea adriatica DSM 19308
4 reactions and 5 genes.
The model file names no subsystems; reactions are grouped by the subsystem or pathway that their identifiers have in BiGG, VMH, KEGG or MetaCyc, so a group may be only a fragment of its pathway.

1. Beta-glucosidase (BGLA), EC 3.2.1.74
   H2O + Cellobiose => 2 D-Glucose  (cytosol)
   Genes: WP_019668850.1 or WP_019670437.1

2. Alpha glucosidase (MALT), EC 3.2.1.20
   H2O + Maltose => 2 D-Glucose  (cytosol)
   Genes: WP_019669009.1

3. Maltose phosphorylase (MPL), EC 2.4.1.8
   Maltose + Phosphate => D-Glucose + Beta D Glucose 1 phosphate  (cytosol)
   Genes: WP_019669011.1

4. Alpha,alpha-trehalase (TREHe), EC 3.2.1.28
   H2O + Trehalose => 2 D-Glucose  (extracellular space)
   Genes: WP_083930763.1

Genes: WP_019668850.1, WP_019670437.1, WP_019669009.1, WP_019669011.1, WP_083930763.1